A KEGG organism pathway
Organism: Lachancea thermotolerans (Eukaryotes > Fungi > Ascomycetes > Saccharomycetes)
Genes are placed on KEGG's reference pathway by orthology. The organism may not use every step.

[Reaction sequence 1 (genes listed for only part of it)]
1. CO2 + D-Ribulose 1,5-bisphosphate => 3-Phospho-D-glycerate. Reaction R00024. No gene is listed for this step.
2. 3-Phospho-D-glycerate => 3-Phospho-D-glyceroyl phosphate. ATP + 3-Phospho-D-glycerate <=> ADP + 3-Phospho-D-glyceroyl phosphate (R01512, EC 2.7.2.3). Catalysed by phosphoglycerate kinase: KLTH0H13640g.
3. 3-Phospho-D-glyceroyl phosphate => D-Glyceraldehyde 3-phosphate. D-Glyceraldehyde 3-phosphate + Orthophosphate + NAD+ <=> 3-Phospho-D-glyceroyl phosphate + NADH + H+ (R01061, EC 1.2.1.12). Catalysed by glyceraldehyde 3-phosphate dehydrogenase (phosphorylating): KLTH0B01958g, KLTH0G15730g.
4. D-Glyceraldehyde 3-phosphate <=> Glycerone phosphate (R01015, EC 5.3.1.1). Catalysed by triosephosphate isomerase (TIM): KLTH0C05104g.
5. D-Glyceraldehyde 3-phosphate + Glycerone phosphate => D-Fructose 1,6-bisphosphate. D-Fructose 1,6-bisphosphate <=> Glycerone phosphate + D-Glyceraldehyde 3-phosphate (R01068, EC 4.1.2.13). Catalysed by fructose-bisphosphate aldolase, class II: KLTH0D08250g.
6. D-Fructose 1,6-bisphosphate => D-Fructose 6-phosphate. D-Fructose 1,6-bisphosphate + H2O <=> D-Fructose 6-phosphate + Orthophosphate (R00762, EC 3.1.3.11). Catalysed by fructose-1,6-bisphosphatase I: KLTH0D13794g.
7. D-Fructose 6-phosphate + D-Glyceraldehyde 3-phosphate <=> D-Erythrose 4-phosphate + D-Xylulose 5-phosphate (R01067, EC 2.2.1.1). Catalysed by transketolase: KLTH0F11836g.
8. D-Erythrose 4-phosphate + Glycerone phosphate => Sedoheptulose 1,7-bisphosphate. Sedoheptulose 1,7-bisphosphate <=> Glycerone phosphate + D-Erythrose 4-phosphate (R01829, EC 4.1.2.13). Catalysed by fructose-bisphosphate aldolase, class II: KLTH0D08250g.
9. From the product of step 7: D-Erythrose 4-phosphate + D-Fructose 6-phosphate => Sedoheptulose 7-phosphate + D-Glyceraldehyde 3-phosphate. Sedoheptulose 7-phosphate + D-Glyceraldehyde 3-phosphate <=> D-Erythrose 4-phosphate + D-Fructose 6-phosphate (R08575, EC 2.2.1.2). Catalysed by transaldolase: KLTH0G17380g.
10. From the product of step 8: Sedoheptulose 1,7-bisphosphate => Sedoheptulose 7-phosphate. Reaction R01845. No gene is listed for this step.
11. Sedoheptulose 7-phosphate + D-Glyceraldehyde 3-phosphate <=> D-Ribose 5-phosphate + D-Xylulose 5-phosphate (R01641, EC 2.2.1.1). Catalysed by transketolase: KLTH0F11836g.
12. D-Ribose 5-phosphate <=> D-Ribulose 5-phosphate (R01056, EC 5.3.1.6). Catalysed by ribose 5-phosphate isomerase A: KLTH0G08052g.
13. From the product of step 11: D-Xylulose 5-phosphate => D-Ribulose 5-phosphate. D-Ribulose 5-phosphate <=> D-Xylulose 5-phosphate (R01529, EC 5.1.3.1). Catalysed by ribulose-phosphate 3-epimerase: KLTH0F06116g.
14. D-Ribulose 5-phosphate => D-Ribulose 1,5-bisphosphate. Reaction R01523. No gene is listed for this step.

[Reaction sequence 2 (genes listed for only part of it)]
1. Phosphoenolpyruvate => Oxaloacetate. Reaction R00345. No gene is listed for this step.
2. Oxaloacetate <=> L-Aspartate. L-Aspartate + 2-Oxoglutarate <=> Oxaloacetate + L-Glutamate (R00355, EC 2.6.1.1). Catalysed by aspartate aminotransferase, cytoplasmic: KLTH0D04224g; aspartate aminotransferase, mitochondrial: KLTH0D05478g.
3. L-Aspartate <=> Oxaloacetate. Reaction R00355 (KLTH0D04224g, KLTH0D05478g), as in step 2 of reaction sequence 2.
4. Oxaloacetate => Phosphoenolpyruvate. ATP + Oxaloacetate <=> ADP + Phosphoenolpyruvate + CO2 (R00341, EC 4.1.1.49). Catalysed by phosphoenolpyruvate carboxykinase (ATP): KLTH0E00902g.

[Further reactions]
* Oxaloacetate => (S)-Malate. (S)-Malate + NAD+ <=> Oxaloacetate + NADH + H+ (R00342, EC 1.1.1.37). Catalysed by malate dehydrogenase: KLTH0C01188g, KLTH0E09614g, KLTH0F18854g.
* Pyruvate <=> L-Alanine. L-Alanine + 2-Oxoglutarate <=> Pyruvate + L-Glutamate (R00258, EC 2.6.1.2). Catalysed by alanine transaminase: KLTH0G13662g.

The pathway described above: Carbon fixation in photosynthetic organisms - Lachancea thermotolerans
KEGG pathway lth00710
Class: Metabolism > Energy metabolism
